# O-Antigen nucleotide sugar biosynthesis - Pseudomonas sessilinigenes
KEGG pathway psep00541
Organism: Pseudomonas sessilinigenes (Prokaryotes > Bacteria > other Gammaproteobacteria > Pseudomonas)
Derived from the reference map by orthology, which does not show that the pathway is active here.
Class: Metabolism > Glycan biosynthesis and metabolism

Und-P-alpha-L-Ara4N biosynthesis, UDP-Glc => UDP-L-Ara4FN => Und-P-alpha-L-Ara4N (module M00761, complete in this genome):
(1) UDP-glucose => UDP-glucuronate. UDP-glucose + H2O + 2 NAD+ <=> UDP-glucuronate + 2 NADH + 2 H+ (R00286, EC 1.1.1.22). Catalysed by UDPglucose 6-dehydrogenase: C4K39_5056, C4K39_5083.
(2) UDP-glucuronate => UDP-L-Ara4O. UDP-glucuronate + NAD+ <=> UDP-L-Ara4O + CO2 + NADH + H+ (R07658, EC 1.1.1.305). Catalysed by UDP-4-amino-4-deoxy-L-arabinose formyltransferase / UDP-glucuronic acid dehydrogenase (UDP-4-keto-hexauronic acid decarboxylating): C4K39_5051.
(3) UDP-L-Ara4O => UDP-L-Ara4N. UDP-L-Ara4O + L-Glutamate <=> UDP-L-Ara4N + 2-Oxoglutarate (R07659, EC 2.6.1.87). Catalysed by UDP-4-amino-4-deoxy-L-arabinose-oxoglutarate aminotransferase: C4K39_5049.
(4) UDP-L-Ara4N => UDP-L-Ara4FN. 10-Formyltetrahydrofolate + UDP-L-Ara4N <=> Tetrahydrofolate + UDP-L-Ara4FN (R07660, EC 2.1.2.13). Catalysed by UDP-4-amino-4-deoxy-L-arabinose formyltransferase / UDP-glucuronic acid dehydrogenase (UDP-4-keto-hexauronic acid decarboxylating): C4K39_5051.
(5) UDP-L-Ara4FN => Undecaprenyl phosphate alpha-L-Ara4FN. UDP-L-Ara4FN + di-trans,poly-cis-Undecaprenyl phosphate <=> Undecaprenyl phosphate alpha-L-Ara4FN + UDP (R07661, EC 2.4.2.53). Catalysed by undecaprenyl-phosphate 4-deoxy-4-formamido-L-arabinose transferase: C4K39_5050.
(6) Undecaprenyl phosphate alpha-L-Ara4FN => Undecaprenyl phosphate alpha-L-Ara4N. Undecaprenyl phosphate alpha-L-Ara4FN + H2O <=> Undecaprenyl phosphate alpha-L-Ara4N + Formate (R07662, EC 3.5.1.-). Catalysed by undecaprenyl phosphate-alpha-L-ara4FN deformylase: C4K39_5052.

CMP-KDO biosynthesis, ribulose-5P => CMP-KDO (module M00063, complete in this genome):
(1) D-Ribulose 5-phosphate <=> D-Arabinose 5-phosphate. D-Arabinose 5-phosphate <=> D-Ribulose 5-phosphate (R01530, EC 5.3.1.13). Catalysed by arabinose-5-phosphate isomerase: C4K39_0936.
(2) D-Arabinose 5-phosphate => 3-Deoxy-D-manno-octulosonate 8-phosphate. 3-Deoxy-D-manno-octulosonate 8-phosphate + Orthophosphate <=> Phosphoenolpyruvate + D-Arabinose 5-phosphate + H2O (R03254, EC 2.5.1.55). Catalysed by 2-dehydro-3-deoxyphosphooctonate aldolase (KDO 8-P synthase): C4K39_1200.
(3) 3-Deoxy-D-manno-octulosonate 8-phosphate => 3-Deoxy-D-manno-octulosonate. 3-Deoxy-D-manno-octulosonate 8-phosphate + H2O <=> 3-Deoxy-D-manno-octulosonate + Orthophosphate (R03350, EC 3.1.3.45). Catalysed by 3-deoxy-D-manno-octulosonate 8-phosphate phosphatase (KDO 8-P phosphatase): C4K39_0935.
(4) 3-Deoxy-D-manno-octulosonate => CMP-3-deoxy-D-manno-octulosonate. CTP + 3-Deoxy-D-manno-octulosonate <=> Diphosphate + CMP-3-deoxy-D-manno-octulosonate (R03351, EC 2.7.7.38). Catalysed by 3-deoxy-manno-octulosonate cytidylyltransferase (CMP-KDO synthetase): C4K39_1856.

dTDP-L-Rha biosynthesis, Glc-1P => dTDP-L-Rha (module M00793, complete in this genome):
(1) D-Glucose 1-phosphate => dTDP-glucose. dTTP + D-Glucose 1-phosphate <=> Diphosphate + dTDP-glucose (R02328, EC 2.7.7.24). Catalysed by glucose-1-phosphate thymidylyltransferase: C4K39_0308.
(2) dTDP-glucose => dTDP-4-oxo-6-deoxy-D-glucose. dTDP-glucose <=> dTDP-4-oxo-6-deoxy-D-glucose + H2O (R06513, EC 4.2.1.46). Catalysed by dTDP-glucose 4,6-dehydratase: C4K39_0309.
(3) dTDP-4-oxo-6-deoxy-D-glucose <=> dTDP-4-dehydro-beta-L-rhamnose (R06514, EC 5.1.3.13). Catalysed by dTDP-4-dehydrorhamnose 3,5-epimerase: C4K39_0307, C4K39_1693.
(4) dTDP-4-dehydro-beta-L-rhamnose => dTDP-L-rhamnose. dTDP-L-rhamnose + NADP+ <=> dTDP-4-dehydro-beta-L-rhamnose + NADPH + H+ (R02777, EC 1.1.1.133). Catalysed by dTDP-4-dehydrorhamnose reductase: C4K39_0306, C4K39_4134.

ADP-LDmanHep biosynthesis, sedoheptulose-7P => ADP-LDmanHep (module M00064, partly present):
(1) Sedoheptulose 7-phosphate <=> D-glycero-beta-D-manno-Heptose 7-phosphate (R05645, EC 5.3.1.28). Catalysed by D-sedoheptulose 7-phosphate isomerase: C4K39_4556.
(2) D-glycero-beta-D-manno-Heptose 7-phosphate => D-glycero-beta-D-manno-Heptose 1,7-bisphosphate. ATP + D-glycero-beta-D-manno-Heptose 7-phosphate <=> ADP + D-glycero-beta-D-manno-Heptose 1,7-bisphosphate (R05646, EC 2.7.1.167). Catalysed by D-beta-D-heptose 7-phosphate kinase / D-beta-D-heptose 1-phosphate adenosyltransferase: C4K39_0525.
(3) D-glycero-beta-D-manno-Heptose 1,7-bisphosphate => D-glycero-beta-D-manno-Heptose 1-phosphate. D-glycero-beta-D-manno-Heptose 1,7-bisphosphate + H2O <=> D-glycero-beta-D-manno-Heptose 1-phosphate + Orthophosphate (R05647, EC 3.1.3.82). Catalysed by D-glycero-D-manno-heptose 1,7-bisphosphate phosphatase: C4K39_0014.
(4) D-glycero-beta-D-manno-Heptose 1-phosphate => ADP-D-glycero-beta-D-manno-heptose. ATP + D-glycero-beta-D-manno-Heptose 1-phosphate <=> Diphosphate + ADP-D-glycero-beta-D-manno-heptose (R05644, EC 2.7.7.70). Catalysed by D-beta-D-heptose 7-phosphate kinase / D-beta-D-heptose 1-phosphate adenosyltransferase: C4K39_0525.
(5) ADP-D-glycero-beta-D-manno-heptose => ADP-L-glycero-beta-D-manno-heptose. Reaction R05176. No gene is listed for this step.

CDP-Abe biosynthesis, Glc-1P => CDP-Abe (module M01030, partly present):
(1) D-Glucose 1-phosphate <=> CDP-glucose. CTP + D-Glucose 1-phosphate <=> Diphosphate + CDP-glucose (R00956, EC 2.7.7.33). Catalysed by glucose-1-phosphate cytidylyltransferase: C4K39_1691.
(2) CDP-glucose => CDP-4-dehydro-6-deoxy-D-glucose. CDP-glucose <=> CDP-4-dehydro-6-deoxy-D-glucose + H2O (R02426, EC 4.2.1.45). Catalysed by CDP-glucose 4,6-dehydratase: C4K39_1692.
(3) CDP-4-dehydro-6-deoxy-D-glucose => CDP-4-dehydro-3,6-dideoxy-D-glucose. CDP-4-dehydro-3,6-dideoxy-D-glucose + NAD+ + H2O <=> CDP-4-dehydro-6-deoxy-D-glucose + NADH + H+ (R03391, EC 1.17.1.1). Catalysed by CDP-4-dehydro-6-deoxyglucose reductase, E3: C4K39_3688. Alternatively: CDP-4-dehydro-3,6-dideoxy-D-glucose + NADP+ + H2O <=> CDP-4-dehydro-6-deoxy-D-glucose + NADPH + H+ (R03392, EC 1.17.1.1). Catalysed by CDP-4-dehydro-6-deoxyglucose reductase, E3: C4K39_3688.
(4) CDP-4-dehydro-3,6-dideoxy-D-glucose => CDP-abequose. Reaction R08711. No gene is listed for this step.

GDP-DDmanHep biosynthesis, sedoheptulose-7P => GDP-DDmanHep (module M01028, partly present):
(1) Sedoheptulose 7-phosphate <=> D-glycero-alpha-D-manno-Heptose 7-phosphate (R09769, EC 5.3.1.28). Catalysed by D-sedoheptulose 7-phosphate isomerase: C4K39_4556.
(2) D-glycero-alpha-D-manno-Heptose 7-phosphate => D-glycero-alpha-D-manno-Heptose 1,7-bisphosphate. Reaction R09770. No gene is listed for this step.
(3) D-glycero-alpha-D-manno-Heptose 1,7-bisphosphate => D-glycero-alpha-D-manno-Heptose 1-phosphate. D-glycero-alpha-D-manno-Heptose 1,7-bisphosphate + H2O <=> D-glycero-alpha-D-manno-Heptose 1-phosphate + Orthophosphate (R09771, EC 3.1.3.83). Catalysed by D-glycero-D-manno-heptose 1,7-bisphosphate phosphatase: C4K39_0014.
(4) D-glycero-alpha-D-manno-Heptose 1-phosphate => GDP-D-glycero-alpha-D-manno-heptose. Reaction R09772. No gene is listed for this step.

Further reactions:
  UDP-N-acetyl-alpha-D-glucosamine => UDP-2-acetamido-2,6-dideoxy-beta-L-arabino-hexos-4-ulose. UDP-N-acetyl-alpha-D-glucosamine <=> UDP-2-acetamido-2,6-dideoxy-beta-L-arabino-hexos-4-ulose + H2O (R09697, EC 4.2.1.115). Catalysed by UDP-N-acetylglucosamine 4,6-dehydratase: C4K39_1699.
  UDP-N-acetyl-alpha-D-glucosamine => UDP-2-acetamido-4-dehydro-2,6-dideoxyglucose. UDP-N-acetyl-alpha-D-glucosamine <=> UDP-2-acetamido-4-dehydro-2,6-dideoxyglucose + H2O (R10266, EC 4.2.1.135). Catalysed by UDP-N-acetylglucosamine 4,6-dehydratase: C4K39_6225.
  Pseudaminic acid => CMP-pseudaminic acid. Pseudaminic acid + CTP <=> CMP-pseudaminic acid + Diphosphate (R09843, EC 2.7.7.81). Catalysed by pseudaminic acid cytidylyltransferase: C4K39_1701.
  UDP-N-acetyl-alpha-D-glucosamine <=> UDP-N-acetyl-D-mannosamine (R00420, EC 5.1.3.14). Catalysed by UDP-N-acetylglucosamine 2-epimerase (non-hydrolysing): C4K39_5566.
  D-Mannose 1-phosphate <=> GDP-mannose. GTP + D-Mannose 1-phosphate <=> Diphosphate + GDP-mannose (R00885, EC 2.7.7.13). Catalysed by mannose-1-phosphate guanylyltransferase / mannose-6-phosphate isomerase: C4K39_1030, C4K39_6127.
  D-Glucose 1-phosphate <=> UDP-glucose. UTP + D-Glucose 1-phosphate <=> Diphosphate + UDP-glucose (R00289, EC 2.7.7.9). Catalysed by UTP--glucose-1-phosphate uridylyltransferase: C4K39_5371.
  N-Acetyl-alpha-D-glucosamine 1-phosphate => UDP-N-acetyl-alpha-D-glucosamine. UTP + N-Acetyl-alpha-D-glucosamine 1-phosphate <=> Diphosphate + UDP-N-acetyl-alpha-D-glucosamine (R00416, EC 2.7.7.23). Catalysed by bifunctional UDP-N-acetylglucosamine pyrophosphorylase / glucosamine-1-phosphate N-acetyltransferase: C4K39_3453.

Compounds on the reference map, across all species:
UDP-glucose; UDP-N-acetyl-alpha-D-glucosamine; GDP-mannose; D-Glucose 1-phosphate; CMP-N-acetylneuraminate; UDP-glucuronate; D-Ribulose 5-phosphate; UDP-N-acetyl-D-galactosamine; N-Acetylneuraminate; D-Mannose 6-phosphate; GDP-L-fucose; CDP-glucose; D-Mannose 1-phosphate; N-Acetyl-D-mannosamine; dTDP-4-dehydro-beta-L-rhamnose; dTDP-glucose; Ferricytochrome b5; Ferrocytochrome b5; D-Arabinose 5-phosphate; UDP-N-acetyl-D-mannosamine; 3-Deoxy-D-manno-octulosonate; CDP-4-dehydro-6-deoxy-D-glucose; GDP-4-dehydro-6-deoxy-D-mannose; CDP-abequose; UDP-L-rhamnose; UDP-L-iduronate; GDP-6-deoxy-D-talose; GDP-6-deoxy-D-mannose; dTDP-6-deoxy-beta-L-talose; dTDP-L-rhamnose; N-Glycoloyl-neuraminate; CDP-3,6-dideoxy-D-glucose; CDP-3,6-dideoxy-D-mannose; CMP-N-glycoloylneuraminate; UDP-4-dehydro-6-deoxy-D-glucose; CMP-3-deoxy-D-manno-octulosonate; N-Acetyl-D-mannosamine 6-phosphate; dTDP-4-amino-4,6-dideoxy-D-glucose; CDP-4-dehydro-3,6-dideoxy-D-glucose; dTDP-4-amino-4,6-dideoxy-D-galactose; 3-Deoxy-D-manno-octulosonate 8-phosphate; N-Acetyl-alpha-D-glucosamine 1-phosphate; UDP-N-acetyl-2-amino-2-deoxy-D-glucuronate; UDP-2-acetamido-4-dehydro-2,6-dideoxyglucose; UDP-2-acetamido-4-amino-2,4,6-trideoxy-alpha-D-glucose; Sedoheptulose 7-phosphate; dTDP-4-acetamido-4,6-dideoxy-D-glucose; UDP-N-acetyl-D-mannosaminouronate; N-Acetylneuraminate 9-phosphate; ADP-D-glycero-beta-D-manno-heptose; ADP-L-glycero-beta-D-manno-heptose; dTDP-D-fucose; D-glycero-beta-D-manno-Heptose 7-phosphate; D-glycero-beta-D-manno-Heptose 1-phosphate; D-glycero-beta-D-manno-Heptose 1,7-bisphosphate; dTDP-4-oxo-6-deoxy-D-glucose; dTDP-3-oxo-6-deoxy-D-glucose; dTDP-3-amino-3,6-dideoxy-D-glucose; UDP-N-acetyl-D-galactosaminuronic acid; UDP-L-Ara4N; UDP-L-Ara4FN; UDP-L-Ara4O; Undecaprenyl phosphate alpha-L-Ara4FN; Undecaprenyl phosphate alpha-L-Ara4N; CDP-4-dehydro-3,6-dideoxy-D-glucose epimer; CDP-ascarylose; UDP-4-keto-rhamnose; UDP-2,3-diacetamido-2,3-dideoxy-alpha-D-glucuronate; UDP-2,3-diacetamido-2,3-dideoxy-alpha-D-mannuronate; UDP-2-acetamido-2,6-dideoxy-beta-L-arabino-hexos-4-ulose; D-glycero-alpha-D-manno-Heptose 7-phosphate; D-glycero-alpha-D-manno-Heptose 1,7-bisphosphate; D-glycero-alpha-D-manno-Heptose 1-phosphate; GDP-D-glycero-alpha-D-manno-heptose; dTDP-3-amino-3,6-dideoxy-alpha-D-galactopyranose; dTDP-3-dehydro-6-deoxy-alpha-D-galactopyranose; UDP-4-amino-4,6-dideoxy-N-acetyl-beta-L-altrosamine; UDP-2,4-bis(acetamido)-2,4,6-trideoxy-beta-L-altropyranose; 2,4-Bis(acetamido)-2,4,6-trideoxy-beta-L-altropyranose; Pseudaminic acid; CMP-pseudaminic acid; dTDP-3-acetamido-3,6-dideoxy-alpha-D-galactopyranose; UDP-N,N'-diacetylbacillosamine; UDP-2-acetamido-3-amino-2,3-dideoxy-alpha-D-glucuronate; UDP-2-acetamido-2-deoxy-alpha-D-ribo-hex-3-uluronate; dTDP-4-acetamido-4,6-dideoxy-alpha-D-galactose; N,N'-Diacetyllegionaminate; CMP-N,N'-diacetyllegionaminate; 2,4-Diacetamido-2,4,6-trideoxy-D-mannopyranose; GDP-4-dehydro-3,6-dideoxy-alpha-D-mannose; GDP-beta-L-colitose; GDP-4-amino-4,6-dideoxy-alpha-D-mannose; GDP-4-acetamido-4,6-dideoxy-alpha-D-mannose; dTDP-alpha-D-fucofuranose; UDP-2-acetamido-2,6-dideoxy-beta-L-talose; UDP-2-acetamido-2,6-dideoxy-beta-L-lyxo-4-hexulose; UDP-N-acetyl-beta-L-fucosamine; 3-Deoxy-D-glycero-D-galacto-non-2-ulopyranosonate; 3-Deoxy-D-glycero-D-galacto-non-2-ulopyranosonate 9-phosphate; CMP-3-deoxy-D-glycero-D-galacto-non-2-ulopyranosonate; UDP-2-acetamido-2-deoxy-alpha-D-galacturonamide; UDP-2,3-dideoxy-2-acetamido-3-acetamidino-alpha-D-mannuronic acid; UDP-2-acetamido-4-(D-alanylamino)-2,4,6-trideoxy-alpha-D-glucopyranose; UDP-2-acetamido-4-(D-alanylamino)-2,4,6-trideoxy-alpha-D-mannopyranose; 2-Acetamido-4-(D-alanylamino)-2,4,6-trideoxy-D-mannopyranose; 5-N-Acetyl-7-N-(D-alanyl)-legionaminic acid; CMP-5-N-acetyl-7-N-(D-alanyl)-legionaminic acid; UDP-2,4-diacetamido-2,4,6-trideoxy-beta-L-idose; UDP-2,4-diacetamido-2,4,6-trideoxy-beta-L-gulose; 2,4-Diacetamido-2,4,6-trideoxy-beta-L-gulose; 5,7-Diacetamido-3,5,7,9-tetradeoxy-L-glycero-D-galacto-non-2-ulosonic acid; CMP-5,7-diacetamido-3,5,7,9-tetradeoxy-L-glycero-D-galacto-non-2-ulosonic acid; dTDP-3-acetamido-3,6-dideoxy-alpha-D-glucose; UDP-2-acetamido-2,6-dideoxy-alpha-D-galactose; UDP-2-acetamido-2,6-dideoxy-alpha-D-glucose; UDP-2,6-dideoxy-2-acetamidino-beta-L-galactose; UDP-4-amino-4,6-dideoxy-N-acetyl-beta-L-idosamine; GDP-N-formyl-alpha-D-perosamine; UDP-2-acetamido-4-amino-2,4,6-trideoxy-D-galactose; UDP-2-acetamido-2-deoxy-L-altruronic acid; UDP-N-acetyl-alpha-D-xylosamine; UDP-yelosamine

Modules complete in this genome:
  CMP-KDO biosynthesis, ribulose-5P => CMP-KDO (M00063)
  Und-P-alpha-L-Ara4N biosynthesis, UDP-Glc => UDP-L-Ara4FN => Und-P-alpha-L-Ara4N (M00761)
  dTDP-L-Rha biosynthesis, Glc-1P => dTDP-L-Rha (M00793)

Related pathways:
  Pentose phosphate pathway; Fructose and mannose metabolism; Amino sugar and nucleotide sugar metabolism; Lipopolysaccharide biosynthesis
